Organism: Lotus japonicus
Source: MapMan bin assignment (PLAZA 5.0)

Violaxanthin de-epoxidase (1):
Lj1g0015745

Zeaxanthin epoxidase (3):
Lj2g0007356, Lj3g0027459, Lj4g0006017

MapMan bin: Photosynthesis > photophosphorylation > photosystem II > photosynthetic acclimation > non-photochemical quenching (NPQ) > qE/qZ-type quenching > xanthophyll cycle
Identifier: 1.1.1.5.3.1.2
Parent bin: Photosynthesis > photophosphorylation > photosystem II > photosynthetic acclimation > non-photochemical quenching (NPQ) > qE/qZ-type quenching
Child terms with annotated genes: Photosynthesis > photophosphorylation > photosystem II > photosynthetic acclimation > non-photochemical quenching (NPQ) > qE/qZ-type quenching > xanthophyll cycle > violaxanthin de-epoxidase (VDE) (1); Photosynthesis > photophosphorylation > photosystem II > photosynthetic acclimation > non-photochemical quenching (NPQ) > qE/qZ-type quenching > xanthophyll cycle > zeaxanthin epoxidase (ZEP) (3)
